Organism: Sphingopyxis terrae subsp. ummariensis. Proteins placed by automatic annotation (unreviewed entries).

Other members. Genes: acpP (SAMN06295984_1660, A0A1Y6FMG8)

Pathway: KDO(2)-lipid A biosynthesis (glycolipid biosynthesis) in Sphingopyxis terrae subsp. ummariensis.
